Thiamine biosynthesis in Thermomonas brevis KACC 16975

Genome GCF_014395425.1 (Gammaproteobacteria); 6 of 11 orthologous groups present.

- ThiC, 4-amino-2-methyl-5-hydroxymethylpyrimidine (HMP) synthase ThiC (COG0422; EC 4.1.99.17): H9L17_RS09205 (WP_187569176.1, 603 aa)
  5-amino-1-(5-phospho-beta-D-ribosyl)imidazole + S-adenosyl-L-methionine = 4-amino-2-methyl-5-(phosphooxymethyl)pyrimidine + CO + 5'-deoxyadenosine + formate + L-methionine + 3 H(+)
- ThiD, Hydroxymethylpyrimidine/phosphomethylpyrimidine kinase (COG0351; EC 2.7.1.49;EC 2.7.4.7): H9L17_RS09230 (WP_187569180.1, 250 aa)
  4-amino-5-hydroxymethyl-2-methylpyrimidine + ATP = 4-amino-2-methyl-5-(phosphooxymethyl)pyrimidine + ADP + H(+); 4-amino-2-methyl-5-(phosphooxymethyl)pyrimidine + ATP = 4-amino-2-methyl-5-(diphosphooxymethyl)pyrimidine + ADP
- ThiS, Sulfur carrier protein ThiS (COG2104): H9L17_RS09215 (WP_187569178.1, 65 aa)
- ThiE, Thiamine monophosphate synthase (COG0352; EC 2.5.1.3): H9L17_RS09225 (WP_223158040.1, 202 aa)
  (1) 2-[(2R,5Z)-2-carboxy-4-methylthiazol-5(2H)-ylidene]ethyl phosphate + 4-amino-2-methyl-5-(diphosphooxymethyl)pyrimidine + 2 H(+) = thiamine phosphate + CO2 + diphosphate. (2) 2-(2-carboxy-4-methylthiazol-5-yl)ethyl phosphate + 4-amino-2-methyl-5-(diphosphooxymethyl)pyrimidine + 2 H(+) = thiamine phosphate + CO2 + diphosphate. (3) 4-methyl-5-(2-phosphooxyethyl)-thiazole + 4-amino-2-methyl-5-(diphosphooxymethyl)pyrimidine + H(+) = thiamine phosphate + diphosphate
- ThiG, Thiazole synthase ThiGH, ThiG subunit (COG2022; EC 2.8.1.10): H9L17_RS09220 (WP_187569179.1, 256 aa)
  [ThiS sulfur-carrier protein]-C-terminal-Gly-aminoethanethioate + 2-iminoacetate + 1-deoxy-D-xylulose 5-phosphate = [ThiS sulfur-carrier protein]-C-terminal Gly-Gly + 2-[(2R,5Z)-2-carboxy-4-methylthiazol-5(2H)-ylidene]ethyl phosphate + 2 H2O + H(+)
- ThiL, Thiamine monophosphate kinase (COG0611; EC 2.7.4.16): H9L17_RS10610 (WP_187569423.1, 312 aa)
  thiamine phosphate + ATP = thiamine diphosphate + ADP
Not found in this genome: ThiI (COG0301), ThiH (COG1060), ThiM (COG2145), ThiN (COG1564), ThiR (COG1992)
